Organism: Mucilaginibacter terrigena. Proteins placed by automatic annotation (unreviewed entries).

Sub-pathway: 7,8-dihydroneopterin triphosphate from GTP
Step 1 of 1: GTP cyclohydrolase I (EC 3.5.4.16). Genes: folE (EWM62_15340, A0A4Q5LI96)
  GTP + H2O = 7,8-dihydroneopterin 3'-triphosphate + formate + H(+) [RHEA:17473]

Pathway: 7,8-dihydroneopterin triphosphate biosynthesis (cofactor biosynthesis) in Mucilaginibacter terrigena.
